Ectoine biosynthesis in Streptomyces indicus

Class: Amine and polyamine biosynthesis. Proteins placed by automatic annotation (unreviewed entries).

Sub-pathway: L-ectoine from L-aspartate 4-semialdehyde
Step 1 of 3: diaminobutyrate--2-oxoglutarate transaminase (EC 2.6.1.76). Genes: SAMN05421806_11369 (A0A1G9FEA6)
  L-2,4-diaminobutanoate + 2-oxoglutarate = L-aspartate 4-semialdehyde + L-glutamate [RHEA:11160]
Step 2 of 3: diaminobutyrate acetyltransferase (EC 2.3.1.178). Genes: ectA (SAMN05421806_11368, A0A1G9FE53)
  L-2,4-diaminobutanoate + acetyl-CoA = (2S)-4-acetamido-2-aminobutanoate + CoA + H(+) [RHEA:16901]
Step 3 of 3: ectoine synthase (EC 4.2.1.108). Genes: ectC (SAMN05421806_11370, A0A1G9FEE6)
  (2S)-4-acetamido-2-aminobutanoate = L-ectoine + H2O [RHEA:17281]
